Organism: Mus musculus (translated from human by orthology)
Evidence: text mining, prediction, high-throughput screens or automatic expansion of pathway diagrams; not curated as such by hand

Text-mined or predicted regulation:
1. Transcription factors without a cited paper, each regulates transcription of [this gene product]: Atf4, Foxa2, Foxj2, Hoxb13, Nme2, Pdx1, Pou4f2, Pou5f1, Setdb1, Sox11, Tp63, Tp73, Zfp273, Zfp457, Zfp58, Zfp595, Zfp708, Zfp738, Zfp85, Znf728 [ReMap, DoRothEA confidence D]; Cebpa, Ctcf, Egr1, Esr1, Ets1, Fos, Foxa1, Foxp1, Gata3, Hnf4a, Prdm14, Stat1, Tfap2c, Znf263 [PAZAR, DoRothEA confidence D]; Gata2, Mitf, Sox2 [PAZAR, ReMap, DoRothEA confidence B]; Znf143 [HOCOMOCO, ReMap, DoRothEA confidence C]

Target: Pacrg
Identifier: Q9DAK2
Protein name: Parkin coregulated gene protein homolog